Organism: Neomonachus schauinslandi. Proteins placed by automatic annotation (unreviewed entries).

Sub-pathway: S-adenosyl-L-methionine from L-methionine
Step 1 of 1: methionine adenosyltransferase (EC 2.5.1.6). Genes: MAT2A (A0A2Y9HP18), MAT1A (A0A2Y9HV84)
  L-methionine + ATP + H2O = S-adenosyl-L-methionine + phosphate + diphosphate [RHEA:21080]

Not placed at a step:
Other members. Genes: MAT2B (A0A2Y9HQ76)

Pathway: S-adenosyl-L-methionine biosynthesis (amino-acid biosynthesis) in Neomonachus schauinslandi.
